Organism: Aphanomyces euteiches. Proteins placed by automatic annotation (unreviewed entries).

Member: prostaglandin-E synthase (EC 5.3.99.3). Genes: Ae201684_018271 (A0A6G0W927)
  prostaglandin H2 = prostaglandin E2 [RHEA:12893]
  prostaglandin H2 = (12S)-hydroxy-(5Z,8E,10E)-heptadecatrienoate + malonaldehyde [RHEA:48644]

Pathway: prostaglandin biosynthesis (lipid metabolism) in Aphanomyces euteiches.
